Calvin-Benson-Bassham cycle

Organism: Zea mays NC358
Source: MaizeGDB_E2P2_NC358 E2P2 pathway table (computationally predicted pathway/genome database)

Reactions in order:
1. glycerone phosphate + D-glyceraldehyde 3-phosphate <=> β-D-fructofuranose 1,6-bisphosphate (EC 4.1.2.13; F16ALDOLASE-RXN)
   enzyme: fructose-bisphosphate aldolase, encoded by Zm00037ab062820, Zm00037ab126430, Zm00037ab144860, Zm00037ab159610, Zm00037ab172840, Zm00037ab202990, Zm00037ab338890, Zm00037ab369190, Zm00037ab390410, Zm00037ab412430
   follows step 9
2. β-D-fructofuranose 1,6-bisphosphate + H2O => β-D-fructofuranose 6-phosphate + phosphate (EC 3.1.3.11; F16BDEPHOS-RXN; location: periplasm (sensu Gram-negative Bacteria), cytosol)
   enzyme: fructose-bisphosphatase, encoded by Zm00037ab012020, Zm00037ab147420, Zm00037ab352620, Zm00037ab393360
3. β-D-fructofuranose 6-phosphate + D-glyceraldehyde 3-phosphate <=> D-erythrose 4-phosphate + D-xylulose 5-phosphate (EC 2.2.1.1; 2TRANSKETO-RXN)
   enzyme: transketolase, encoded by Zm00037ab087350, Zm00037ab382180, Zm00037ab393520
4. D-xylulose 5-phosphate <=> D-ribulose 5-phosphate (EC 5.1.3.1; RIBULP3EPIM-RXN)
   enzyme: ribulose-phosphate 3-epimerase, encoded by Zm00037ab005700, Zm00037ab321970, Zm00037ab406050
   follows step 12
5. D-ribulose 5-phosphate + ATP => H+ + D-ribulose-1,5-bisphosphate + ADP (EC 2.7.1.19; PHOSPHORIBULOKINASE-RXN)
   enzyme: phosphoribulokinase, encoded by Zm00037ab072100, Zm00037ab189710, Zm00037ab254400
   follows step 13
6. D-ribulose-1,5-bisphosphate + CO2 + H2O => 2 3-phospho-D-glycerate + 2 H+ (EC 4.1.1.39; RIBULOSE-BISPHOSPHATE-CARBOXYLASE-RXN)
   enzyme: ribulose-bisphosphate carboxylase, encoded by Zm00037ab000380, Zm00037ab027480, Zm00037ab048570, Zm00037ab092820, Zm00037ab199430, Zm00037ab440010, Zm00037ab440270, Zm00037ab440410, Zm00037ab440970, Zm00037ab441060, Zm00037ab441320, Zm00037ab441400, Zm00037ab442060, Zm00037ab442290, Zm00037ab442530, Zm00037ab442560, Zm00037ab442610, Zm00037ab442640, Zm00037ab442730, Zm00037ab444000, Zm00037ab444010, Zm00037ab444300
7. 3-phospho-D-glycerate + ATP <=> 3-phospho-D-glyceroyl phosphate + ADP (EC 2.7.2.3; PHOSGLYPHOS-RXN)
   enzyme: phosphoglycerate kinase, encoded by Zm00037ab047420, Zm00037ab151420, Zm00037ab235550, Zm00037ab296090, Zm00037ab356850
8. 3-phospho-D-glyceroyl phosphate + NADPH + H+ => D-glyceraldehyde 3-phosphate + phosphate + NADP+ (EC 1.2.1.13; 1.2.1.13-RXN)
   enzyme: glyceraldehyde-3-phosphate dehydrogenase (NADP(+)) (phosphorylating), encoded by Zm00037ab002330, Zm00037ab081190, Zm00037ab428900, Zm00037ab428940, Zm00037ab429000, Zm00037ab429040, Zm00037ab429100
9. D-glyceraldehyde 3-phosphate <=> glycerone phosphate (EC 5.3.1.1; TRIOSEPISOMERIZATION-RXN)
   enzyme: triose-phosphate isomerase, encoded by Zm00037ab018460, Zm00037ab050930, Zm00037ab061970, Zm00037ab086150, Zm00037ab103620, Zm00037ab124540, Zm00037ab128840, Zm00037ab264220, Zm00037ab323460, Zm00037ab324060, Zm00037ab340000, Zm00037ab349850, Zm00037ab371660, Zm00037ab439750
10. D-sedoheptulose 1,7-bisphosphate <=> glycerone phosphate + D-erythrose 4-phosphate (EC 4.1.2.13; SEDOBISALDOL-RXN)
   no enzyme is linked to this step in the database
11. H2O + D-sedoheptulose 1,7-bisphosphate => D-sedoheptulose 7-phosphate + phosphate (EC 3.1.3.37; SEDOHEPTULOSE-BISPHOSPHATASE-RXN)
   enzyme: sedoheptulose-bisphosphatase, encoded by Zm00037ab148490
12. D-sedoheptulose 7-phosphate + D-glyceraldehyde 3-phosphate <=> D-ribose 5-phosphate + D-xylulose 5-phosphate (EC 2.2.1.1; 1TRANSKETO-RXN)
   enzyme: transketolase, encoded by Zm00037ab087350, Zm00037ab382180, Zm00037ab393520
13. D-ribose 5-phosphate <=> D-ribulose 5-phosphate (EC 5.3.1.6; RIB5PISOM-RXN)
   enzyme: ribose-5-phosphate isomerase, encoded by Zm00037ab029190, Zm00037ab163420, Zm00037ab215870, Zm00037ab305560

Genes (76): Zm00037ab062820, Zm00037ab126430, Zm00037ab144860, Zm00037ab159610, Zm00037ab172840, Zm00037ab202990, Zm00037ab338890, Zm00037ab369190, Zm00037ab390410, Zm00037ab412430, Zm00037ab012020, Zm00037ab147420, Zm00037ab352620, Zm00037ab393360, Zm00037ab087350, Zm00037ab382180, Zm00037ab393520, Zm00037ab005700, Zm00037ab321970, Zm00037ab406050, Zm00037ab072100, Zm00037ab189710, Zm00037ab254400, Zm00037ab000380, Zm00037ab027480, Zm00037ab048570, Zm00037ab092820, Zm00037ab199430, Zm00037ab440010, Zm00037ab440270, Zm00037ab440410, Zm00037ab440970, Zm00037ab441060, Zm00037ab441320, Zm00037ab441400, Zm00037ab442060, Zm00037ab442290, Zm00037ab442530, Zm00037ab442560, Zm00037ab442610, Zm00037ab442640, Zm00037ab442730, Zm00037ab444000, Zm00037ab444010, Zm00037ab444300, Zm00037ab047420, Zm00037ab151420, Zm00037ab235550, Zm00037ab296090, Zm00037ab356850, Zm00037ab002330, Zm00037ab081190, Zm00037ab428900, Zm00037ab428940, Zm00037ab429000, Zm00037ab429040, Zm00037ab429100, Zm00037ab018460, Zm00037ab050930, Zm00037ab061970, Zm00037ab086150, Zm00037ab103620, Zm00037ab124540, Zm00037ab128840, Zm00037ab264220, Zm00037ab323460, Zm00037ab324060, Zm00037ab340000, Zm00037ab349850, Zm00037ab371660, Zm00037ab439750, Zm00037ab148490, Zm00037ab029190, Zm00037ab163420, Zm00037ab215870, Zm00037ab305560

Identifier: CALVIN-PWY
Synonyms: photosynthetic dark reactions; photosynthetic CO2 fixation; reductive pentose phosphate pathway; Calvin cycle; photosynthesis - dark reaction; carbon fixation; Calvin-Benson cycle
Pathway class: Autotrophic CO2 Fixation; Sugar Biosynthesis
Evidence in the reference record: computational

Summary (from the reference record of this pathway):
General Information: Rubisco (ribulose bisphosphate carboxylase/oxygenase) is a bifunctional enzyme that catalyzes both the carboxylation and oxygenation of D-ribulose-1,5-bisphosphate (RuBP). The carboxylation process is generally known as CO2 fixation (this pathway) whereas the oxygenation process is known as photorespiration (photorespiration). This pathway is the only pathway in plants that can catalyze the net fixation of CO2. Indeed, globally through the action of the metabolic process, three molecules CO2 are combined along with one Pi into a three-carbon sugar phosphate (D-glyceraldehyde 3-phosphate and glycerone phosphate, which interconvert and are also known as triose-P). This cycle occurs in the stroma of the chloroplasts. It is composed of 13 reactions catalyzed by 11 enzymes. The pathway has three distinct phases: (i) one of the major steps of the pathway is the carboxylation of RuBP by Rubisco into two molecules of 3-phospho-D-glycerate; (ii) the reduction of 3-phospho-D-glycerate into triose-P; and (iii) the regeneration of the primary acceptor RuBP. As a result, it takes three turns of the cycle to generate one net molecule of triose-P. This triose-P can have several fates: it can be used (i) to generate more RuBP (five turns of the cycle will generate an additional RuBP molecule if triose-P is reinvested); (ii) to produce starch in the chloroplast (see starch biosynthesis); (iii) to produce sucrose (see PWYQT-4428); or (iv) to be converted into 3-phospho-D-glycerate, thereby generating ATP and reductant [NAD(P)H] (Note: the latter two conversions occur in the cytosol and require triose-P to be exported from the chloroplast via the phosphate translocator in exchange from Pi from the cytosol). The Calvin cycle has many regulatory points of control, some of which are reviewed in. Three factors will be noted here that determine the rate of cycling of the pathway: (i) the rate of utilization of triose-P for the synthesis of carbohydrates and other compounds, (ii) light by way of the electron transport at the level of the redox regulation by the thioredoxin system, the modulation of enzymatic activity by NADPH and ATP, and changes in stromal pH and Mg2+; and (iii) the regulation of Rubisco by CO2 (of which the regulation by CPDQT-10 is an element; see CA1P biosynthesis).
